Pathway: Mismatch repair - Lytechinus variegatus (green sea urchin)
KEGG pathway lvg03430
Organism: Lytechinus variegatus (green sea urchin) (Eukaryotes > Animals > other Deuterostomes > Echinoderms)
Projected from a reference pathway through KEGG orthologs, so not all of it need apply to this organism.
Class: Genetic Information Processing > Replication and repair

[Genes]
* ssbp1 (121406012): single-stranded DNA-binding protein, mitochondrial-like [K03111]
* pms2 (121422535): mismatch repair endonuclease PMS2-like [K10858]
* 121414402: DNA mismatch repair protein Mlh1-like [K08734]
* 121414470: DNA mismatch repair protein Mlh1-like [K08734]
* 121419002: DNA mismatch repair protein Msh6-like [K08737]
* 121420601: DNA mismatch repair protein Msh6-like [K08737]
* msh2 (121413931): LOW QUALITY PROTEIN: DNA mismatch repair protein Msh2-like [K08735]
* rfc1 (121416370): replication factor C subunit 1-like [K10754]
* rfc2 (121409292): replication factor C subunit 2-like [K10755]
* 121429977: replication factor C subunit 4-like [K10755]
* 121408976: replication factor C subunit 5-like [K10756]
* rfc3 (121412879): LOW QUALITY PROTEIN: replication factor C subunit 3-like [K10756]
* 121431754: proliferating cell nuclear antigen-like [K04802]
* exo1 (121418545): exonuclease 1-like isoform X1 [K10746; EC 3.1.-.-]
* 121408790: replication protein A 70 kDa DNA-binding subunit-like isoform X1 [K07466]
* 121430859: replication protein A 32 kDa subunit-B-like [K10739]
* rpa3 (121426129): replication protein A 14 kDa subunit-like [K10740]
* 121421151: DNA polymerase delta catalytic subunit-like isoform X1 [K02327; EC 2.7.7.7]
* 121422360: DNA polymerase delta subunit 2-like [K02328]
* 121422830: DNA polymerase delta subunit 2-like [K02328]
* pold3 (121429881): DNA polymerase delta subunit 3-like [K03504]
* 121408448: DNA polymerase delta subunit 4-like [K03505]
* 121408512: DNA polymerase delta subunit 4-like [K03505]
* 121423093: DNA ligase 1-like [K10747; EC 6.5.1.1, 6.5.1.6, 6.5.1.7]
